A KEGG organism pathway
Organism: Vibrio neocaledonicus (Prokaryotes > Bacteria > other Gammaproteobacteria > Vibrio)
The steps and any description are KEGG's general ones. This genome's genes are matched to them by orthology.
Only part of this genome's gene assignments is listed here.

## Reactions
  Trinitrotoluene => 4-Hydroxylamino-2,6-dinitrotoluene. Trinitrotoluene + 2 NADPH + 2 H+ <=> 4-Hydroxylamino-2,6-dinitrotoluene + 2 NADP+ + H2O (R08014, EC 1.-.-.-). Catalysed by nitroreductase / dihydropteridine reductase: D3H41_23345; N-ethylmaleimide reductase: D3H41_01585.
  Trinitrotoluene => 4-Hydroxylamino-2,6-dinitrotoluene. Trinitrotoluene + 2 NADH + 2 H+ <=> 4-Hydroxylamino-2,6-dinitrotoluene + 2 NAD+ + H2O (R08017, EC 1.-.-.-). Catalysed by nitroreductase / dihydropteridine reductase: D3H41_23345; N-ethylmaleimide reductase: D3H41_01585.
  Trinitrotoluene => 2-Hydroxylamino-4,6-dinitrotoluene. Trinitrotoluene + 2 NADH + 2 H+ <=> 2-Hydroxylamino-4,6-dinitrotoluene + 2 NAD+ + H2O (R08042, EC 1.-.-.-). Catalysed by nitroreductase / dihydropteridine reductase: D3H41_23345; N-ethylmaleimide reductase: D3H41_01585.

Name of this pathway: Nitrotoluene degradation - Vibrio neocaledonicus
KEGG pathway vnl00633
Class: Metabolism > Xenobiotics biodegradation and metabolism
